Organism: Pulveribacter suum. Proteins placed by automatic annotation (unreviewed entries).

Sub-pathway: (S)-tetrahydrodipicolinate from L-aspartate
Step 1 of 4: aspartate kinase (EC 2.7.2.4). Genes: C7H73_10670 (A0A2P1NLY7)
  L-aspartate + ATP = 4-phospho-L-aspartate + ADP [RHEA:23776]
Step 2 of 4: aspartate-semialdehyde dehydrogenase (EC 1.2.1.11). Genes: asd (C7H73_06045, A0A2P1NJM5)
  L-aspartate 4-semialdehyde + phosphate + NADP(+) = 4-phospho-L-aspartate + NADPH + H(+) [RHEA:24284]
Step 3 of 4: 4-hydroxy-tetrahydrodipicolinate synthase (EC 4.3.3.7). Genes: dapA (C7H73_13120, A0A2P1NNC0)
  L-aspartate 4-semialdehyde + pyruvate = (2S,4S)-4-hydroxy-2,3,4,5-tetrahydrodipicolinate + H2O + H(+) [RHEA:34171]
Step 4 of 4: 4-hydroxy-tetrahydrodipicolinate reductase (EC 1.17.1.8). Genes: dapB (C7H73_03100, A0A2P1NI89)
  (S)-2,3,4,5-tetrahydrodipicolinate + NADP(+) + H2O = (2S,4S)-4-hydroxy-2,3,4,5-tetrahydrodipicolinate + NADPH + H(+) [RHEA:35331]
  (S)-2,3,4,5-tetrahydrodipicolinate + NAD(+) + H2O = (2S,4S)-4-hydroxy-2,3,4,5-tetrahydrodipicolinate + NADH + H(+) [RHEA:35323]

Sub-pathway: DL-2,6-diaminopimelate from (S)-tetrahydrodipicolinate
Step 1 of 1: diaminopimelate dehydrogenase (EC 1.4.1.16). Genes: C7H73_10800 (A0A2P1NM18)
  meso-2,6-diaminopimelate + NADP(+) + H2O = (S)-2-amino-6-oxoheptanedioate + NH4(+) + NADPH + H(+) [RHEA:13561]

Sub-pathway: LL-2,6-diaminopimelate from (S)-tetrahydrodipicolinate (succinylase route)
Step 1 of 3: 2,3,4,5-tetrahydropyridine-2,6-dicarboxylate N-succinyltransferase (EC 2.3.1.117). Genes: dapD (C7H73_09400, A0A2P1NLE7)
  (S)-2,3,4,5-tetrahydrodipicolinate + succinyl-CoA + H2O = (S)-2-succinylamino-6-oxoheptanedioate + CoA [RHEA:17325]
Step 3 of 3: succinyl-diaminopimelate desuccinylase (EC 3.5.1.18). Genes: dapE (C7H73_09390, A0A2P1NLA2), C7H73_12295 (A0A2P1NMS3)
  N-succinyl-(2S,6S)-2,6-diaminopimelate + H2O = (2S,6S)-2,6-diaminopimelate + succinate [RHEA:22608]

Sub-pathway: DL-2,6-diaminopimelate from LL-2,6-diaminopimelate
Step 1 of 1: diaminopimelate epimerase (EC 5.1.1.7). Genes: dapF (C7H73_04110, A0A2P1NIN2)
  (2S,6S)-2,6-diaminopimelate = meso-2,6-diaminopimelate [RHEA:15393]

Sub-pathway: L-lysine from DL-2,6-diaminopimelate
Step 1 of 1: diaminopimelate decarboxylase (EC 4.1.1.20). Genes: lysA (C7H73_14265, A0A2P1NNY5)
  meso-2,6-diaminopimelate + H(+) = L-lysine + CO2 [RHEA:15101]

Pathway: L-lysine biosynthesis via DAP pathway (amino-acid biosynthesis) in Pulveribacter suum.
